Pathway: One carbon pool by folate - Clostridium saccharobutylicum
KEGG pathway csb00670
Organism: Clostridium saccharobutylicum (Prokaryotes > Bacteria > Clostridia > Clostridium)
Projected from a reference pathway through KEGG orthologs, so not all of it need apply to this organism.
Class: Metabolism > Metabolism of cofactors and vitamins

## C1-unit interconversion, prokaryotes (module M00140, complete in this genome)
1. Tetrahydrofolate <=> 5,10-Methylenetetrahydrofolate. 5,10-Methylenetetrahydrofolate + Glycine + H2O <=> Tetrahydrofolate + L-Serine (R00945, EC 2.1.2.1). Catalysed by glycine hydroxymethyltransferase: glyA (CLSA_c27950).
2. 5,10-Methylenetetrahydrofolate <=> 5,10-Methenyltetrahydrofolate. 5,10-Methylenetetrahydrofolate + NADP+ <=> 5,10-Methenyltetrahydrofolate + NADPH (R01220, EC 1.5.1.5). Catalysed by methylenetetrahydrofolate dehydrogenase (NADP+) / methenyltetrahydrofolate cyclohydrolase: folD1 (CLSA_c26880).
3. 5,10-Methenyltetrahydrofolate <=> 10-Formyltetrahydrofolate. 5,10-Methenyltetrahydrofolate + H2O <=> 10-Formyltetrahydrofolate + H+ (R01655, EC 3.5.4.9). Catalysed by methylenetetrahydrofolate dehydrogenase (NADP+) / methenyltetrahydrofolate cyclohydrolase: folD1; methenyltetrahydrofolate cyclohydrolase: CLSA_c12360.
4. 10-Formyltetrahydrofolate <=> Tetrahydrofolate. Tetrahydrofolate + Formate + ATP <=> ADP + Orthophosphate + 10-Formyltetrahydrofolate (R00943, EC 6.3.4.3). Catalysed by formate--tetrahydrofolate ligase: fhs (CLSA_c01390).

## Further reactions
* L-Methionine => S-Adenosyl-L-methionine. Orthophosphate + Diphosphate + S-Adenosyl-L-methionine <=> ATP + L-Methionine + H2O (R00177, EC 2.5.1.6). Catalysed by S-adenosylmethionine synthetase: metK (CLSA_c05320).
* 5-Methyltetrahydrofolate <=> Tetrahydrofolate. 5-Methyltetrahydrofolate + L-Homocysteine <=> Tetrahydrofolate + L-Methionine (R00946, EC 2.1.1.13). Catalysed by 5-methyltetrahydrofolate--homocysteine methyltransferase: metH (CLSA_c30720); methionine synthase / methylenetetrahydrofolate reductase (NADH): CLSA_c17710.
* 5,10-Methylenetetrahydrofolate <=> Dihydrofolate. dUMP + 5,10-Methylenetetrahydrofolate <=> Dihydrofolate + dTMP (R02101, EC 2.1.1.45). Catalysed by thymidylate synthase: thyA (CLSA_c44120).
* Dihydrofolate <=> Tetrahydrofolate. Tetrahydrofolate + NAD+ <=> Dihydrofolate + NADH + H+ (R00936, EC 1.5.1.3). Catalysed by dihydrofolate reductase: folA (CLSA_c44130).
* Dihydrofolate <=> Tetrahydrofolate. Tetrahydrofolate + NADP+ <=> Dihydrofolate + NADPH + H+ (R00939, EC 1.5.1.3). Catalysed by dihydrofolate reductase: folA.
* 5,10-Methylenetetrahydrofolate => 5-Methyltetrahydrofolate. 5-Methyltetrahydrofolate + NAD+ <=> 5,10-Methylenetetrahydrofolate + NADH + H+ (R07168, EC 1.5.1.54). Catalysed by methionine synthase / methylenetetrahydrofolate reductase (NADH): CLSA_c17710.
* Folinic acid => 5,10-Methenyltetrahydrofolate. ATP + Folinic acid + H+ <=> ADP + Orthophosphate + 5,10-Methenyltetrahydrofolate (R02301, EC 6.3.3.2). Catalysed by 5-formyltetrahydrofolate cyclo-ligase: CLSA_c03210.
* 5,10-Methenyltetrahydrofolate => Tetrahydrofolate. 5'-Phosphoribosylglycinamide + 5,10-Methenyltetrahydrofolate + H2O <=> 5'-Phosphoribosyl-N-formylglycinamide + Tetrahydrofolate (R04326, EC 2.1.2.2). Catalysed by phosphoribosylglycinamide formyltransferase 1: purN (CLSA_c13010).
* 10-Formyltetrahydrofolate <=> Tetrahydrofolate. 10-Formyltetrahydrofolate + 5'-Phosphoribosylglycinamide <=> Tetrahydrofolate + 5'-Phosphoribosyl-N-formylglycinamide (R04325, EC 2.1.2.2). Catalysed by phosphoribosylglycinamide formyltransferase 1: purN.
* 10-Formyltetrahydrofolate <=> Tetrahydrofolate. 10-Formyltetrahydrofolate + 1-(5'-Phosphoribosyl)-5-amino-4-imidazolecarboxamide <=> Tetrahydrofolate + 1-(5'-Phosphoribosyl)-5-formamido-4-imidazolecarboxamide (R04560, EC 2.1.2.3). Catalysed by phosphoribosylaminoimidazolecarboxamide formyltransferase / IMP cyclohydrolase: CLSA_c13020, CLSA_c35960.
* L-Homocysteine => L-Methionine. S-Methyl-L-methionine + L-Homocysteine <=> 2 L-Methionine (R11063, EC 2.1.1.10). Catalysed by homocysteine S-methyltransferase: ybgG (CLSA_c24700).
* Folate => Tetrahydrofolate. Tetrahydrofolate + 2 NAD+ <=> Folate + 2 NADH + 2 H+ (R00937, EC 1.5.1.3). Catalysed by dihydrofolate reductase: folA.
* Folate => Tetrahydrofolate. Tetrahydrofolate + 2 NADP+ <=> Folate + 2 NADPH + 2 H+ (R00940, EC 1.5.1.3). Catalysed by dihydrofolate reductase: folA.
* Folate <=> Dihydrofolate. Dihydrofolate + NAD+ <=> Folate + NADH + H+ (R02235, EC 1.5.1.3). Catalysed by dihydrofolate reductase: folA.
* Folate <=> Dihydrofolate. Dihydrofolate + NADP+ <=> Folate + NADPH + H+ (R02236, EC 1.5.1.3). Catalysed by dihydrofolate reductase: folA.

## Modules complete in this genome
* C1-unit interconversion, prokaryotes (M00140)
